Sulfur metabolism - Leucobacter muris
KEGG pathway leu00920
Organism: Leucobacter muris (Prokaryotes > Bacteria > Actinomycetota > Leucobacter)
The steps and any description are KEGG's general ones. This genome's genes are matched to them by orthology.
Only part of this genome's gene assignments is listed here.
Class: Metabolism > Energy metabolism

## Cysteine biosynthesis, serine => cysteine (module M00021, complete in this genome)
Step 1: L-Serine => O-Acetyl-L-serine. L-Serine + Acetyl-CoA <=> O-Acetyl-L-serine + CoA (R00586, EC 2.3.1.30). Catalysed by serine O-acetyltransferase: cysE (Leucomu_10560).
Step 2: O-Acetyl-L-serine + Hydrogen sulfide => L-Cysteine. O-Acetyl-L-serine + Hydrogen sulfide <=> L-Cysteine + Acetate (R00897, EC 2.5.1.47). Catalysed by cysteine synthase: cysK (Leucomu_10555).

## Modules complete in this genome
Cysteine biosynthesis, serine => cysteine (M00021)
